Sulfur metabolism in Bison bison bison

Class: Energy metabolism. Proteins placed by automatic annotation (unreviewed entries).

Member: sulfite oxidase (EC 1.8.3.1). Genes: SUOX (A0A6P3H6A2)
  sulfite + O2 + H2O = sulfate + H2O2 [RHEA:24600]
